EMBL GEMs Cyclobacterium qasimii M12 11B: Oxidative Phosphorylation
Organism: Cyclobacterium qasimii M12 11B
12 reactions and 16 genes.
The model file names no subsystems; reactions are grouped by the subsystem or pathway that their identifiers have in BiGG, VMH, KEGG or MetaCyc, so a group may be only a fragment of its pathway.

1. Glycerol-3-phosphate dehydrogenase (ubiquinone-8) (G3PD5)
   Glycerol 3-phosphate + Ubiquinone-8 -> Dihydroxyacetone phosphate + Ubiquinol-8  (cytosol)
   Genes: WP_020893388.1

2. Glycerol-3-phosphate dehydrogenase (menaquinone-8) (G3PD6)
   Glycerol 3-phosphate + Menaquinone 8 -> Dihydroxyacetone phosphate + Menaquinol 8  (cytosol)
   Genes: WP_020893388.1

3. Glucose dehydrogenase (ubiquinone-8 as acceptor) (GLCDe)
   Ubiquinone-8 [cytosol] + D-Glucose [extracellular space] + H2O [extracellular space] -> Ubiquinol-8 [cytosol] + D-Gluconate [extracellular space] + H+ [extracellular space]
   Genes: WP_020891472.1

4. Glucose dehydrogenase (ubiquinone-8 as acceptor) (periplasm) (GLCDpp)
   Ubiquinone-8 [cytosol] + D-Glucose [periplasm] + H2O [periplasm] -> Ubiquinol-8 [cytosol] + D-Gluconate [periplasm] + H+ [periplasm]
   Genes: WP_020890332.1 or WP_020891472.1 or WP_040415640.1

5. L-Lactate dehydrogenase (ubiquinone) (L_LACD2), EC 1.1.2.3
   L-Lactate + Ubiquinone-8 -> Pyruvate + Ubiquinol-8  (cytosol)
   Genes: WP_020889733.1 and WP_020889734.1 and WP_020889735.1

6. L-Lactate dehydrogenase (menaquinone) (L_LACD3), EC 1.1.2.3
   L-Lactate + Menaquinone 8 -> Menaquinol 8 + Pyruvate  (cytosol)
   Genes: WP_020889733.1 and WP_020889734.1 and WP_020889735.1

7. NADPH Quinone Reductase (Ubiquinone-8) (NADPHQR2)
   H+ + Nicotinamide adenine dinucleotide phosphate - reduced + Ubiquinone-8 -> Nicotinamide adenine dinucleotide phosphate + Ubiquinol-8  (cytosol)
   Genes: WP_020891025.1

8. Nitrite Reductase (NADH) (NTRIR2x), EC 1.7.1.4
   5 H+ + 3 Nicotinamide adenine dinucleotide - reduced + Nitrite -> 2 H2O + 3 Nicotinamide adenine dinucleotide + Ammonium  (cytosol)
   Genes: WP_020889353.1 and WP_020889354.1

9. QRr
   H+ + Nicotinamide adenine dinucleotide phosphate - reduced + Ubiquinone -> Nicotinamide adenine dinucleotide phosphate + Ubiquinol  (cytosol)
   Genes: WP_020892898.1

10. Thioredoxin reductase (NADPH) (TRDR), EC 1.8.1.9
   H+ + Nicotinamide adenine dinucleotide phosphate - reduced + Oxidized thioredoxin -> Nicotinamide adenine dinucleotide phosphate + Reduced thioredoxin  (cytosol)
   Genes: WP_020891583.1 or WP_020892488.1 or WP_020893015.1 or WP_040415743.1 or (WP_020893015.1 and WP_020893661.1) or (WP_020893015.1 and WP_040415743.1)

11. Dimethyl sulfoxide reductase (Demethylmenaquinol 8) (DMSOR2e)
   2-Demethylmenaquinol 8 [cytosol] + Dimethyl sulfoxide [extracellular space] -> 2-Demethylmenaquinone 8 [cytosol] + Dimethyl sulfide [extracellular space] + H2O [extracellular space]

12. Glycerol-3-phosphate dehydrogenase (demethylmenaquinone-8) (G3PD7), EC 1.1.99.5
   2-Demethylmenaquinone 8 + Glycerol 3-phosphate -> 2-Demethylmenaquinol 8 + Dihydroxyacetone phosphate  (cytosol)
   Genes: WP_020893388.1